Pathway: Penicillin and cephalosporin biosynthesis - Cellulophaga algicola
KEGG pathway cao00311
Organism: Cellulophaga algicola (Prokaryotes > Bacteria > Bacteroidota > Cellulophaga)
Derived from the reference map by orthology, which does not show that the pathway is active here.
Class: Metabolism > Biosynthesis of other secondary metabolites

Penicillins (Penams) and cephalosporins (cephems) are beta-lactam antibiotics containing 6-aminopenicillanate (6-APA) and 7-aminocephalosporanate (7-ACA) nuclei, respectively. 6-APA and 7-ACA are key intermediates for a variety of semisynthetic penicillin and cephalosporin derivatives. Penicillins are produced only by fungi, while cephalosporins (including cephamycins) are produced by fungi and bacteria. Both antibiotics are synthesized from L-2-aminoadipate, L-cysteine and L-valine through a common pathway. It starts with the condensation of these three amino acids by the non-ribosomal peptide synthetase to form the tripeptide delta-(L-2-aminoadipyl)-L-cysteinyl-D-valine (ACV). The linear ACV tripeptide is then converted to bicyclic isopenicillin N by isopenicillin N synthase, in which the beta-lactam ring is formed. Isopenicillin N is the branch point of penicillin and cephalosporin pathways.

Reactions:
* Penicillin => 6-Aminopenicillanate. Penicillin + H2O <=> Carboxylate + 6-Aminopenicillanate (R02170, EC 3.5.1.11). Catalysed by penicillin G amidase: Celal_3644.
* Penicillin => Penicilloic acid. Penicillin + H2O <=> Penicilloic acid (R06363, EC 3.5.2.6). Catalysed by beta-lactamase class A: Celal_2695.
